Nucleotide metabolism > purines > catabolism > NSH1-NSH2 nucleoside hydrolase heterodimer
Allium sativum, MapMan bin assignment (PLAZA 5.0)

Identifier: 6.1.5.3
Parent bin: Nucleotide metabolism > purines > catabolism
Child terms with annotated genes: Nucleotide metabolism > purines > catabolism > NSH1-NSH2 nucleoside hydrolase heterodimer > component NSH2 (1)

Nucleotide metabolism > purines > catabolism > NSH1-NSH2 nucleoside hydrolase heterodimer > component NSH2 (1):
Asa3G02562
